EMBL GEMs Idiomarina loihiensis L2TR: Glutamate metabolism
Organism: Idiomarina loihiensis L2TR
7 reactions and 9 genes.
The model file names no subsystems; reactions are grouped by the subsystem or pathway that their identifiers have in BiGG, VMH, KEGG or MetaCyc, so a group may be only a fragment of its pathway.

reaction | equation | compartment | EC | gene rule | PMID
GLUNpp: Glutaminase | L-Glutamine + H2O => L-Glutamate + Ammonium | periplasm | 6.3.5.5 | ansA | -
GLNS: Glutamine synthetase | ATP + L-Glutamate + Ammonium => ADP + L-Glutamine + H+ + Phosphate | cytosol | 6.3.1.2 | glnA | -
GLUN: Glutaminase | L-Glutamine + H2O => L-Glutamate + Ammonium | cytosol | 6.3.5.5 | glsA or pabB | -
GLUDC: Glutamate Decarboxylase | L-Glutamate + H+ => 4-Aminobutanoate + CO2 | cytosol | 4.1.1.15 | speA | -
GLUDxi: Glutamate dehydrogenase  NAD | L-Glutamate + H2O + NAD+ => 2-Oxoglutarate + H+ + NADH + Ammonium | cytosol | 1.4.1.4 | IL_RS06570 | -
GLUDy: Glutamate dehydrogenase (NADP) | L-Glutamate + H2O + NADP+ <=> 2-Oxoglutarate + H+ + NADPH + Ammonium | cytosol | 1.4.1.4 | gdhA | -
GLUSy: Glutamate synthase (NADPH) | 2-Oxoglutarate + L-Glutamine + H+ + NADPH => 2 L-Glutamate + NADP+ | cytosol | 1.4.1.13 | IL_RS05500 and gltB | -